A KEGG organism pathway
Organism: Lactiplantibacillus plantarum JDM1 (Prokaryotes > Bacteria > Bacilli > Lactiplantibacillus)
Projected from a reference pathway through KEGG orthologs, so not all of it need apply to this organism.

[Reaction sequence 1 (genes listed for only part of it)]
(1) L-Aspartate => 4-Phospho-L-aspartate. ATP + L-Aspartate <=> ADP + 4-Phospho-L-aspartate (R00480, EC 2.7.2.4). Catalysed by aspartate kinase: thrA1 (JDM1_0812), thrA2 (JDM1_1931).
(2) 4-Phospho-L-aspartate => L-Aspartate 4-semialdehyde. L-Aspartate 4-semialdehyde + Orthophosphate + NADP+ <=> 4-Phospho-L-aspartate + NADPH + H+ (R02291, EC 1.2.1.11). Catalysed by aspartate-semialdehyde dehydrogenase: asd2 (JDM1_2067).
(3) L-Aspartate 4-semialdehyde <=> L-Homoserine. L-Homoserine + NAD+ <=> L-Aspartate 4-semialdehyde + NADH + H+ (R01773, EC 1.1.1.3). Catalysed by homoserine dehydrogenase: hom2 (JDM1_0468), hom1 (JDM1_2041). Alternatively: L-Homoserine + NADP+ <=> L-Aspartate 4-semialdehyde + NADPH + H+ (R01775, EC 1.1.1.3). Catalysed by homoserine dehydrogenase: hom2, hom1.
(4) L-Homoserine <=> O-Succinyl-L-homoserine. Succinyl-CoA + L-Homoserine <=> CoA + O-Succinyl-L-homoserine (R01777, EC 2.3.1.46). Catalysed by homoserine O-succinyltransferase/O-acetyltransferase: metA (JDM1_2043).
(5) O-Succinyl-L-homoserine => L-Cystathionine. O-Succinyl-L-homoserine + L-Cysteine <=> L-Cystathionine + Succinate (R03260, EC 2.5.1.48). Catalysed by cystathionine gamma-synthase: metB (JDM1_2113).
(6) From the product of step 3: L-Homoserine => O-Phospho-L-homoserine. ATP + L-Homoserine <=> ADP + O-Phospho-L-homoserine (R01771, EC 2.7.1.39). Catalysed by homoserine kinase: thrB (JDM1_0469).
(7) O-Phospho-L-homoserine => L-Cystathionine. Reaction R13363. No gene is listed for this step.
(8) L-Cystathionine => L-Homocysteine. L-Cystathionine + H2O <=> L-Homocysteine + Ammonia + Pyruvate (R01286, EC 4.4.1.13). Catalysed by cysteine-S-conjugate beta-lyase: metC1 (JDM1_0227); cysteine-S-conjugate beta-lyase: JDM1_2207, patB (JDM1_2316), metC2 (JDM1_2806).
(9) L-Homocysteine => L-Methionine. 5-Methyltetrahydrofolate + L-Homocysteine <=> Tetrahydrofolate + L-Methionine (R00946, EC 2.1.1.13). Catalysed by methionine synthase / methylenetetrahydrofolate reductase (NADH): metH (JDM1_1153). Alternatively: 5-Methyltetrahydropteroyltri-L-glutamate + L-Homocysteine <=> Tetrahydropteroyltri-L-glutamate + L-Methionine (R04405, EC 2.1.1.14). Catalysed by 5-methyltetrahydropteroyltriglutamate--homocysteine methyltransferase: metE (JDM1_1154).

[Reaction sequence 2]
(1) L-Serine <=> O-Acetyl-L-serine. L-Serine + Acetyl-CoA <=> O-Acetyl-L-serine + CoA (R00586, EC 2.3.1.30). Catalysed by serine O-acetyltransferase: cysE (JDM1_0226).
(2) O-Acetyl-L-serine + Hydrogen sulfide => L-Cysteine. O-Acetyl-L-serine + Hydrogen sulfide <=> L-Cysteine + Acetate (R00897, EC 2.5.1.47). Catalysed by cysteine synthase: cysK (JDM1_0228).

[Reaction sequence 3 (genes listed for only part of it)]
(1) L-Methionine => S-Adenosyl-L-methionine. Orthophosphate + Diphosphate + S-Adenosyl-L-methionine <=> ATP + L-Methionine + H2O (R00177, EC 2.5.1.6). Catalysed by S-adenosylmethionine synthetase: JDM1_1101.
(2) S-Adenosyl-L-methionine => S-Adenosyl-L-homocysteine. Reaction R10404. No gene is listed for this step.
(3) S-Adenosyl-L-homocysteine => S-Ribosyl-L-homocysteine. S-Adenosyl-L-homocysteine + H2O <=> S-Ribosyl-L-homocysteine + Adenine (R00194, EC 3.2.2.9). Catalysed by adenosylhomocysteine nucleosidase: mtn (JDM1_1826).
(4) S-Ribosyl-L-homocysteine => L-Homocysteine. S-Ribosyl-L-homocysteine <=> (S)-4,5-Dihydroxypentane-2,3-dione + L-Homocysteine (R01291, EC 4.4.1.21). Catalysed by S-ribosylhomocysteine lyase: luxS (JDM1_0641).
(5) L-Homocysteine => L-Cystathionine. Reaction R10305. No gene is listed for this step.
(6) L-Cystathionine <=> L-Cysteine. Reaction R01001. No gene is listed for this step.

[Further reactions]
  5'-Methylthioadenosine => 5-Methylthio-D-ribose. 5'-Methylthioadenosine + H2O <=> Adenine + 5-Methylthio-D-ribose (R01401, EC 3.2.2.9). Catalysed by adenosylhomocysteine nucleosidase: mtn.
  4-Methylthio-2-oxobutanoic acid <=> L-Methionine. L-Glutamine + 4-Methylthio-2-oxobutanoic acid <=> 2-Oxoglutaramate + L-Methionine (R12507, EC 2.6.1.117). Catalysed by L-glutamine---4-(methylsulfanyl)-2-oxobutanoate aminotransferase: JDM1_0306.
  Methanethiol => L-Methionine. O-Acetyl-L-homoserine + Methanethiol <=> L-Methionine + Acetate (R00651, EC 2.5.1.49). Catalysed by O-acetylhomoserine (thiol)-lyase: metY (JDM1_2042).
  L-Homocysteine => L-Methionine. S-Methyl-L-methionine + L-Homocysteine <=> 2 L-Methionine (R11063, EC 2.1.1.10). Catalysed by homocysteine S-methyltransferase: mmuM (JDM1_1098).
  L-Homoserine => O-Acetyl-L-homoserine. Acetyl-CoA + L-Homoserine <=> CoA + O-Acetyl-L-homoserine (R01776, EC 2.3.1.31). Catalysed by homoserine O-succinyltransferase/O-acetyltransferase: metA.
  O-Acetyl-L-homoserine => L-Homocysteine. O-Acetyl-L-homoserine + Hydrogen sulfide <=> L-Homocysteine + Acetate (R01287, EC 2.5.1.49). Catalysed by O-acetylhomoserine (thiol)-lyase: metY.
  O-Acetyl-L-homoserine => L-Homocysteine. O-Acetyl-L-homoserine + Thiosulfate + Thioredoxin + H+ <=> L-Homocysteine + Sulfite + Thioredoxin disulfide + Acetate (R02026). Catalysed by cystathionine gamma-synthase: metB; O-acetylhomoserine (thiol)-lyase: metY.
  O-Acetyl-L-homoserine => L-Cystathionine. O-Acetyl-L-homoserine + L-Cysteine <=> L-Cystathionine + Acetate (R03217, EC 2.5.1.48). Catalysed by cystathionine gamma-synthase: metB.
  O-Succinyl-L-homoserine => 2-Oxobutanoate. O-Succinyl-L-homoserine + H2O <=> 2-Oxobutanoate + Succinate + Ammonia (R00999, EC 2.5.1.48). Catalysed by cystathionine gamma-synthase: metB.
  2-Oxobutanoate <=> (S)-2-Aminobutanoate. (S)-2-Aminobutanoate + 2-Oxoglutarate <=> 2-Oxobutanoate + L-Glutamate (R10991, EC 2.6.1.42). Catalysed by branched-chain amino acid aminotransferase: bcaT (JDM1_1995).
  (S)-2-Aminobutanoate => gamma-L-Glutamyl-L-2-aminobutyrate. ATP + L-Glutamate + (S)-2-Aminobutanoate <=> ADP + Orthophosphate + gamma-L-Glutamyl-L-2-aminobutyrate (R10993, EC 6.3.2.2). Catalysed by glutamate---cysteine ligase: gshA (JDM1_1944).
  O-Succinyl-L-homoserine => L-Homocysteine. O-Succinyl-L-homoserine + Hydrogen sulfide <=> L-Homocysteine + Succinate (R01288, EC 2.5.1.48). Catalysed by cystathionine gamma-synthase: metB.
  L-Cysteine <=> Pyruvate. L-Cysteine + H2O <=> Hydrogen sulfide + Pyruvate + Ammonia (R00782, EC 4.4.1.13). Catalysed by cysteine-S-conjugate beta-lyase: metC1; cysteine-S-conjugate beta-lyase: JDM1_2207, patB, metC2.
  Mercaptopyruvate => 3-Mercaptolactate. 3-Mercaptolactate + NAD+ <=> Mercaptopyruvate + NADH + H+ (R03104, EC 1.1.1.27). Catalysed by L-lactate dehydrogenase: hicD1 (JDM1_0314), ldhL1 (JDM1_0436), ldh (JDM1_0908), hicD2 (JDM1_1054), hicD3 (JDM1_1964).
  L-Cystine => Thiocysteine. L-Cystine + H2O <=> Pyruvate + Ammonia + Thiocysteine (R02408, EC 4.4.1.13). Catalysed by cysteine-S-conjugate beta-lyase: metC1; cysteine-S-conjugate beta-lyase: JDM1_2207, patB, metC2.
  L-Serine => Dehydroalanine. L-Serine <=> Dehydroalanine + H2O (R00590, EC 4.3.1.17). Catalysed by L-serine dehydratase: sdhB (JDM1_0408), sdhA (JDM1_0409).
  O-Phospho-L-serine <=> 3-Phosphonooxypyruvate. O-Phospho-L-serine + 2-Oxoglutarate <=> 3-Phosphonooxypyruvate + L-Glutamate (R04173, EC 2.6.1.52). Catalysed by phosphoserine aminotransferase: serC (JDM1_0189).
  3-Phosphonooxypyruvate <=> 3-Phospho-D-glycerate. 3-Phospho-D-glycerate + NAD+ <=> 3-Phosphonooxypyruvate + NADH + H+ (R01513, EC 1.1.1.95). Catalysed by D-3-phosphoglycerate dehydrogenase / 2-oxoglutarate reductase: serA1 (JDM1_0188).
  O-Phospho-L-serine => L-Cysteine. O-Phospho-L-serine + Hydrogen sulfide <=> L-Cysteine + Orthophosphate (R07274, EC 2.5.1.47). Catalysed by cysteine synthase: cysK.
  L-Methionine S-oxide => L-Methionine. L-Methionine + Thioredoxin disulfide + H2O <=> L-Methionine S-oxide + Thioredoxin (R02025, EC 1.8.4.14). Catalysed by L-methionine (R)-S-oxide reductase: JDM1_1948.

This pathway is Cysteine and methionine metabolism - Lactiplantibacillus plantarum JDM1.
KEGG pathway lpj00270
Class: Metabolism > Amino acid metabolism

[Modules complete in this genome]
  Cysteine biosynthesis, serine => cysteine (M00021)
  Methionine biosynthesis, aspartate => homoserine => methionine (M00017)
